Oxidoreductases: acting on paired donors, with incorporation or reduction of molecular oxygen. The oxygen incorporated need not be derived from O2 (EC 1.14) in the metabolic network rhea_BACCR of Bacillus cereus (strain ATCC 14579 / DSM 31 / CCUG 7414 / JCM 2152 / NBRC 15305 / NCIMB 9373 / NCTC 2599 / NRRL B-3711)

- unspecific monooxygenase: an organic molecule + reduced [NADPH--hemoprotein reductase] + O2 <=> oxidized [NADPH--hemoprotein reductase] + an alcohol + H2O [generic compartment 1]. Genes: BC_3211. EC 1.14.14.1
- heme oxygenase (biliverdin-producing): 3 reduced [NADPH--hemoprotein reductase] + heme b + 3 O2 <=> 3 oxidized [NADPH--hemoprotein reductase] + Fe(2+) + biliverdin IXalpha + CO + 3 H2O [generic compartment 1]. Genes: isdG. EC 1.14.14.18
- nitric oxide dioxygenase: 2 nitric oxide + NADH + 2 O2 <=> NAD(+) + H(+) + 2 nitrate [generic compartment 1]. Genes: hmpA. EC 1.14.12.17
- nitric oxide dioxygenase: 2 nitric oxide + NADPH + 2 O2 <=> NADP(+) + H(+) + 2 nitrate [generic compartment 1]. Genes: hmpA. EC 1.14.12.17
